A KEGG organism pathway
Organism: Paenibacillus graminis (Prokaryotes > Bacteria > Bacilli > Paenibacillus)
Genes are placed on KEGG's reference pathway by orthology. The organism may not use every step.

## Interactions and regulation (reference wiring, genes placed by orthology)
- beta-Lactam antibiotics inhibits PGRAT_13320 [pbp1b], PGRAT_17600 [pbp2A]/PGRAT_29555 [pbp2A] and PGRAT_30355 [abcA].
- beta-Lactam antibiotics indirectly activates PGRAT_24640 [oppA] group (PGRAT_24640 [oppA], PGRAT_24635 [oppB], PGRAT_24630 [oppC], PGRAT_14125 [oppD], PGRAT_24625 [oppD], PGRAT_24620 [oppF]).
- PGRAT_24640 [oppA] group indirectly activates PGRAT_01590 [nagZ]/PGRAT_15015 [nagZ].

## Genes
- PGRAT_01590: hypothetical protein [K01207; EC 3.2.1.52]
- PGRAT_15015: glycoside hydrolase family 3 [K01207; EC 3.2.1.52]
- PGRAT_24640: peptide-binding protein [K15580]
- PGRAT_24635: peptide ABC transporter permease [K15581]
- PGRAT_24630: diguanylate cyclase [K15582]
- PGRAT_14125: peptide ABC transporter ATP-binding protein [K15583]
- PGRAT_24625: peptide ABC transporter ATP-binding protein [K15583]
- PGRAT_24620: peptide ABC transporter ATP-binding protein [K10823]
- PGRAT_30355: multidrug ABC transporter permease [K18104; EC 7.6.2.2]
- PGRAT_13320: carboxypeptidase [K03693]
- PGRAT_17600: penicillin-binding protein [K12555; EC 2.4.99.28, 3.4.16.4]
- PGRAT_29555: hypothetical protein [K12555; EC 2.4.99.28, 3.4.16.4]

Name of this pathway: beta-Lactam resistance - Paenibacillus graminis
KEGG pathway pgm01501
Class: Human Diseases > Drug resistance: antimicrobial

The beta-lactam antibiotics are the most widely used group of antibiotics, which exert their effect by interfering with the structural crosslinking of peptidoglycans in bacterial cell walls. Over the past decades, a rapid increase in the number of beta-lactam-resistant clinical isolates is observed. Bacterial resistance to beta-lactam antibiotics can be achieved by any of the following strategies: producing inactivating enzymes called beta-lactamases, altering the beta-lactam targets of penicillin-binding proteins (PBPs), reducing transport of beta-lactams into the periplasmic space via changes in porins, and using the mechanisms for exclusion of beta-lactams by way of efflux pumps. Resistance may result from intrinsic properties of organisms, through gene mutations, and through plasmid- and transposon-specified genes.
